Organism: Mesitornis unicolor. Proteins placed by automatic annotation (unreviewed entries).

Member: diphthine--ammonia ligase (EC 6.3.1.14). Genes: N332_14757 (A0A091QZU6)
  diphthine-[translation elongation factor 2] + NH4(+) + ATP = diphthamide-[translation elongation factor 2] + AMP + diphosphate + H(+) [RHEA:19753]

Pathway: peptidyl-diphthamide biosynthesis (protein modification) in Mesitornis unicolor.
